# Ascorbate and aldarate metabolism - Vigna radiata (mung bean)
KEGG pathway vra00053
Organism: Vigna radiata (mung bean) (Eukaryotes > Plants > Eudicots > Pea family)
The steps and any description are KEGG's general ones. This genome's genes are matched to them by orthology.
Class: Metabolism > Carbohydrate metabolism

## Ascorbate biosynthesis, plants, fructose-6P => ascorbate (module M00114, complete in this genome)
(1) D-Fructose 6-phosphate => D-Mannose 6-phosphate. D-Mannose 6-phosphate <=> D-Fructose 6-phosphate (R00772, EC 5.3.1.8). Catalysed by mannose-6-phosphate isomerase: 106759217.
(2) D-Mannose 6-phosphate <=> D-Mannose 1-phosphate (R01818, EC 5.4.2.8). Catalysed by phosphomannomutase: 106759290.
(3) D-Mannose 1-phosphate => GDP-mannose. GTP + D-Mannose 1-phosphate <=> Diphosphate + GDP-mannose (R00885, EC 2.7.7.13). Catalysed by mannose-1-phosphate guanylyltransferase: 106757974, 106758575, 106765084, 106770844.
(4) GDP-mannose <=> GDP-L-galactose (R00889, EC 5.1.3.18). Catalysed by GDP-D-mannose 3', 5'-epimerase: 106772513, 106776083.
(5) GDP-L-galactose => beta-L-Galactose 1-phosphate. GDP-L-galactose + D-Mannose 1-phosphate <=> beta-L-Galactose 1-phosphate + GDP-mannose (R07678, EC 2.7.7.69). Catalysed by GDP-L-galactose phosphorylase: 106765047, 106780161.
(6) beta-L-Galactose 1-phosphate => L-Galactose. beta-L-Galactose 1-phosphate + H2O <=> L-Galactose + Orthophosphate (R07674, EC 3.1.3.93). Catalysed by inositol-phosphate phosphatase / L-galactose 1-phosphate phosphatase: 106766982, 106774484; inositol-phosphate phosphatase / L-galactose 1-phosphate phosphatase / histidinol-phosphatase: 106762079.
(7) L-Galactose => L-Galactono-1,4-lactone. L-Galactose + NAD+ <=> L-Galactono-1,4-lactone + NADH + H+ (R07675, EC 1.1.1.316). Catalysed by L-galactose dehydrogenase: 106765834.
(8) L-Galactono-1,4-lactone => Ascorbate. L-Galactono-1,4-lactone + 2 Ferricytochrome c <=> Ascorbate + 2 Ferrocytochrome c + 2 H+ (R00640, EC 1.3.2.3). Catalysed by L-galactono-1,4-lactone dehydrogenase: 106772555.

## UDP-GlcA biosynthesis, myo-inositol => GlcA => UDP-GlcA (module M00994, complete in this genome)
(1) myo-Inositol => D-Glucuronate. myo-Inositol + Oxygen <=> D-Glucuronate + H2O (R01184, EC 1.13.99.1). Catalysed by inositol oxygenase: 106767260, 106773568.
(2) D-Glucuronate <=> D-Glucuronate 1-phosphate. ATP + D-Glucuronate <=> ADP + D-Glucuronate 1-phosphate (R01476, EC 2.7.1.43). Catalysed by glucuronokinase: 106764309.
(3) D-Glucuronate 1-phosphate => UDP-glucuronate. UTP + D-Glucuronate 1-phosphate <=> Diphosphate + UDP-glucuronate (R01381, EC 2.7.7.64). Catalysed by UDP-sugar pyrophosphorylase: 106762599.

## UDP-GlcA/GalA biosynthesis, UDP-Glc => UDP-GlcA => UDP-GalA (module M00999, complete in this genome)
(1) UDP-glucose => UDP-glucuronate. UDP-glucose + H2O + 2 NAD+ <=> UDP-glucuronate + 2 NADH + 2 H+ (R00286, EC 1.1.1.22). Catalysed by UDPglucose 6-dehydrogenase: 106755322, 106759369, 106766798, 106766799, 106772968.
(2) UDP-glucuronate <=> UDP-D-galacturonate (R01385, EC 5.1.3.6). Catalysed by UDP-glucuronate 4-epimerase: 106765479, 106769087, 106772538, 106778310.

## Further reactions
- D-Glucuronate <=> L-Gulonate. L-Gulonate + NADP+ <=> D-Glucuronate + NADPH + H+ (R01481, EC 1.1.1.2). Catalysed by alcohol dehydrogenase (NADP+): 106754917, 106767786, 106773536, 106774226, 106774371, 106774374, 106778699.
- L-Gulono-1,4-lactone => L-xylo-Hexulonolactone. L-Gulono-1,4-lactone + Oxygen <=> L-xylo-Hexulonolactone + Hydrogen peroxide (R03184, EC 1.1.3.8). Catalysed by L-gulonolactone oxidase: 106760021, 106760022, 106760023, 106764193, 106780334.
- D-Glucuronolactone <=> D-Glucarate. D-Glucuronolactone + NAD+ + 2 H2O <=> D-Glucarate + NADH + H+ (R02957, EC 1.2.1.3). Catalysed by aldehyde dehydrogenase (NAD+): 106758153, 106765066, 106765921, 106769274, 106769426, 106769529, 106771087, 106777172, 106779020, 106779917; aldehyde dehydrogenase family 7 member A1: 106762243.
- 2,5-Dioxopentanoate <=> 2-Oxoglutarate. 2,5-Dioxopentanoate + NADP+ + H2O <=> 2-Oxoglutarate + NADPH + H+ (R00264, EC 1.2.1.3). Catalysed by aldehyde dehydrogenase (NAD+): 106758153, 106765066, 106765921, 106769274, 106769426, 106769529, 106771087, 106777172, 106779020, 106779917.
- Ascorbate => Dehydroascorbate. Oxygen + 2 Ascorbate <=> 2 Dehydroascorbate + 2 H2O (R00068, EC 1.10.3.3). Catalysed by L-ascorbate oxidase: 106763261, 106766113, 106767378, 106767381, 106767461, 106774704, 106775049, 106778285.
- Dehydroascorbate <=> Ascorbate. Dehydroascorbate + 2 Glutathione <=> Glutathione disulfide + Ascorbate (R01108, EC 1.8.5.1). Catalysed by glutathione dehydrogenase/transferase: 106756718, 106769672.
- Monodehydroascorbate => Ascorbate. NAD+ + 2 Ascorbate <=> NADH + 2 Monodehydroascorbate + H+ (R00095, EC 1.6.5.4). Catalysed by monodehydroascorbate reductase (NADH): 106759244, 106769137, 106772343.
- Ascorbate => Dehydroascorbate. Ascorbate + 2 Ferricytochrome c <=> Dehydroascorbate + 2 Ferrocytochrome c + 2 H+ (R07679, EC 1.3.2.3). Catalysed by L-galactono-1,4-lactone dehydrogenase: 106772555.
- Ascorbate => Monodehydroascorbate. 2 Ascorbate + Hydrogen peroxide <=> 2 Monodehydroascorbate + 2 H2O (R09540, EC 1.11.1.11). Catalysed by L-ascorbate peroxidase: 106756337, 106756347, 106759908, 106762832, 106776684, 106776989.
- GDP-mannose <=> GDP-L-gulose (R07672, EC 5.1.3.18). Catalysed by GDP-D-mannose 3', 5'-epimerase: 106772513, 106776083.
- GDP-L-gulose <=> GDP-L-galactose (R07673, EC 5.1.3.-). Catalysed by GDP-D-mannose 3', 5'-epimerase: 106772513, 106776083.

## Compounds on the reference map, across all species
Pyruvate; 2-Oxoglutarate; UDP-glucose; Ascorbate; GDP-mannose; myo-Inositol; UDP-glucuronate; D-Glucuronate; D-Arabinose; D-Xylulose 5-phosphate; L-Arabinose; D-Galacturonate; 2,5-Dioxopentanoate; L-Arabinonate; D-Tagaturonate; UDP-D-galacturonate; 3-Dehydro-L-gulonate; D-Arabinono-1,4-lactone; 5-Dehydro-4-deoxy-D-glucarate; 2-Dehydro-3-deoxy-L-arabinonate; L-Gulonate; D-Glucarate; D-Arabinonate; D-Galactarate; L-Gulono-1,4-lactone; Monodehydroascorbate; L-Ribulose 5-phosphate; L-Arabinono-1,4-lactone; L-Galactono-1,4-lactone; 2-Hydroxy-3-oxopropanoate; Threonate; L-Galactose; GDP-L-galactose; D-Glucuronolactone; beta-D-Glucuronoside; 3-Dehydro-L-threonate; L-xylo-Hexulonolactone; L-Xylulose 5-phosphate; 2-Dehydro-3-deoxy-D-xylonate; 2-Dehydro-3-deoxy-D-glucarate; 1-Phospho-alpha-D-galacturonate; (4R,5S)-4,5,6-Trihydroxy-2,3-dioxohexanoate; D-Glucuronate 1-phosphate; L-Xylonate; L-Lyxonate; Dehydroascorbate; Dehydro-D-arabinono-1,4-lactone; 3-Dehydro-L-gulonate 6-phosphate; L-Gulose; L-Gulose 1-phosphate; GDP-L-gulose; beta-L-Galactose 1-phosphate; L-Galactonate; L-Ascorbate 6-phosphate; D-Galactaro-1,5-lactone; D-Galactaro-1,4-lactone; L-Galactono-1,5-lactone

## Modules complete in this genome
- Ascorbate biosynthesis, plants, fructose-6P => ascorbate (M00114)
- UDP-GlcA/GalA biosynthesis, UDP-Glc => UDP-GlcA => UDP-GalA (M00999)
- UDP-GlcA biosynthesis, myo-inositol => GlcA => UDP-GlcA (M00994)

## Related pathways
- Citrate cycle (TCA cycle); Pentose and glucuronate interconversions; Fructose and mannose metabolism; Amino sugar and nucleotide sugar metabolism; Glyoxylate and dicarboxylate metabolism
